Pathway: Sulfur relay system - Thermococcus thioreducens
KEGG pathway ttd04122
Organism: Thermococcus thioreducens (Prokaryotes > Archaea > Methanobacteriota > Thermococcus)
Derived from the reference map by orthology, which does not show that the pathway is active here.
Only part of this genome's gene assignments is listed here.
Class: Genetic Information Processing > Folding, sorting and degradation

Ubiquitin and ubiquitin-like proteins (Ubls) are signalling messengers that control many cellular functions, such as cell proliferation, apoptosis, and DNA repair. It is suggested that Ub-protein modification evolved from prokaryotic sulfurtransfer systems. Molybdenum cofactor (Moco) and thiamin are sulfur-containing cofactors whose biosynthesis includes a key sulfur transfer step that uses unique sulfur carrier proteins, MoaD and ThiS. Ubiquitin, MoaD, and ThiS are all structurally related proteins whose C-termini are activated through adenylation by homologous E1-like enzymes. s2T biosynthesis may share similar chemistry with Moco and thiamin synthesis. In Saccharomyces cerevisiae, Urm1 and Uba4 function as part of a ubl protein conjugation system, though they have sequence homology to bacterial sulfur-transfer enzymes and the ability to function in sulfur transfer.

Genes
A3L14_07220: tRNA sulfurtransferase ThiI [K03151; EC 2.8.1.4]
A3L14_08205: hypothetical protein [K03151; EC 2.8.1.4]
A3L14_08215: tRNA 4-thiouridine(8) synthase ThiI [K03151; EC 2.8.1.4]
A3L14_11500: molybdenum cofactor biosynthesis protein MoaE [K03635; EC 2.8.1.12]
A3L14_06260: molybdenum cofactor biosynthesis protein MoaC [K03637; EC 4.6.1.17]
A3L14_06115: molybdenum cofactor biosynthesis protein [K03638; EC 2.7.7.75]
A3L14_10150: cyclic pyranopterin phosphate synthase [K03639; EC 4.1.99.22]
A3L14_07225: molybdopterin biosynthesis protein MoeB [K21029; EC 2.7.7.80]
A3L14_11510: adenylyltransferase [K21029; EC 2.7.7.80]
A3L14_08745: metalloprotease [K21140; EC 3.13.1.6]
